L-lysine degradation via saccharopine pathway in Venturia inaequalis

Class: Amino-acid degradation. Proteins placed by automatic annotation (unreviewed entries).

Other members. Genes: EG327_008076 (A0A8H3VIB6)
